A KEGG organism pathway
Organism: Crateriforma conspicua (Prokaryotes > Bacteria > Planctomycetota > Crateriforma)
Projected from a reference pathway through KEGG orthologs, so not all of it need apply to this organism.

## Genes
* Mal65_19520: 5-formyltetrahydrofolate cyclo-ligase family protein [K01934; EC 6.3.3.2]
* dhfrIII (Mal65_40760): Dihydrofolate reductase type 3 [K00287; EC 1.5.1.3]
* glyA (Mal65_53590): Serine hydroxymethyltransferase [K00600; EC 2.1.2.1]
* thyA2 (Mal65_40770): Thymidylate synthase 2 [K00560; EC 2.1.1.45]
* metH_2 (Mal65_45660): Methionine synthase [K00548; EC 2.1.1.13]

Name of this pathway: Folate transport and metabolism - Crateriforma conspicua
KEGG pathway ccop04981
Class: Organismal Systems > Digestive system
